Pathway: myocardial infarction pathway
Species: Heterocephalus glaber
Database: Rat Genome Database Pathway Ontology annotations
Description: Myocardial infarction, commonly known as heart attack, is a serious, sudden heart condition characterized by varying degrees of chest pain, weakness, sweating, nausea and vomiting, sometimes causing loss of consciousness. It occurs when parts of the heart muscle die because they are not supplied with enough blood.
Identifier: PW:0000299
Synonyms: heart attack pathway; myocardial infarct pathway
Parent terms: is a cardiovascular system disease pathway
Evidence codes: ISO sequence orthology

Genes annotated directly (3):
- Itga1 (integrin subunit alpha 1): ISO PMID:10536667
- Agt (angiotensinogen): ISO PMID:21167013
- Lgals2 (galectin 2): ISO PMID:15129282
